Organism: Paraprevotella clara YIT 11840. Proteins placed by automatic annotation (unreviewed entries).

Sub-pathway: D-ribulose 5-phosphate from D-glucose 6-phosphate (oxidative stage)
Step 1 of 3: glucose-6-phosphate dehydrogenase (NADP(+)) (EC 1.1.1.49); glucose-6-phosphate dehydrogenase [NAD(P)(+)] (EC 1.1.1.363). Genes: zwf (HMPREF9441_02586, G5ST85)
  D-glucose 6-phosphate + NADP(+) = 6-phospho-D-glucono-1,5-lactone + NADPH + H(+) [RHEA:15841]
Step 2 of 3: 6-phosphogluconolactonase (EC 3.1.1.31). Genes: pgl (HMPREF9441_02585, G5ST84)
  6-phospho-D-glucono-1,5-lactone + H2O = 6-phospho-D-gluconate + H(+) [RHEA:12556]
Step 3 of 3: phosphogluconate dehydrogenase (NADP(+)-dependent, decarboxylating) (EC 1.1.1.44). Genes: HMPREF9441_02587 (G5ST86)
  6-phospho-D-gluconate + NADP(+) = D-ribulose 5-phosphate + CO2 + NADPH [RHEA:10116]

Pathway: pentose phosphate pathway (carbohydrate degradation) in Paraprevotella clara YIT 11840.
